Glycolysis / Gluconeogenesis - Bombus pyrosoma
KEGG pathway bpyo00010
Organism: Bombus pyrosoma (Eukaryotes > Animals > Insects > Hymenoptera)
Derived from the reference map by orthology, which does not show that the pathway is active here.
Class: Metabolism > Carbohydrate metabolism

Glycolysis is the process of converting glucose into pyruvate and generating small amounts of ATP (energy) and NADH (reducing power). It is a central pathway that produces important precursor metabolites: six-carbon compounds of glucose-6P and fructose-6P and three-carbon compounds of glycerone-P, glyceraldehyde-3P, glycerate-3P, phosphoenolpyruvate, and pyruvate. Acetyl-CoA, another important precursor metabolite, is produced by oxidative decarboxylation of pyruvate. When the enzyme genes of this pathway are examined in completely sequenced genomes, the reaction steps of three-carbon compounds from glycerone-P to pyruvate form a conserved core module, which is found in almost all organisms and which sometimes contains operon structures in bacterial genomes. Gluconeogenesis is a synthesis pathway of glucose from noncarbohydrate precursors. It is essentially a reversal of glycolysis with minor variations of alternative paths.

## Glycolysis (Embden-Meyerhof pathway), glucose => pyruvate (module M00001, complete in this genome)
(1) alpha-D-Glucose => alpha-D-Glucose 6-phosphate. ATP + alpha-D-Glucose <=> ADP + alpha-D-Glucose 6-phosphate (R01786, EC 2.7.1.1). Catalysed by hexokinase: 122566758, Hex-A (122575617). Alternatively: alpha-D-Glucose + ADP <=> alpha-D-Glucose 6-phosphate + AMP (R09085, EC 2.7.1.147). Catalysed by ADP-dependent glucokinase: 122573220.
(2) alpha-D-Glucose 6-phosphate <=> D-Fructose 6-phosphate (R13199, EC 5.3.1.9). Catalysed by glucose-6-phosphate isomerase: Pgi (122568568).
(3) D-Fructose 6-phosphate => D-Fructose 1,6-bisphosphate. ATP + D-Fructose 6-phosphate <=> ADP + D-Fructose 1,6-bisphosphate (R00756, EC 2.7.1.11). Catalysed by 6-phosphofructokinase 1: Pfk (122571878).
(4) D-Fructose 1,6-bisphosphate <=> Glycerone phosphate + D-Glyceraldehyde 3-phosphate (R01068, EC 4.1.2.13). Catalysed by fructose-bisphosphate aldolase, class I: Ald1 (122568311), 122568313.
(5) Glycerone phosphate <=> D-Glyceraldehyde 3-phosphate. D-Glyceraldehyde 3-phosphate <=> Glycerone phosphate (R01015, EC 5.3.1.1). Catalysed by triosephosphate isomerase (TIM): Tpi (122573498).
(6) D-Glyceraldehyde 3-phosphate <=> 3-Phospho-D-glyceroyl phosphate. D-Glyceraldehyde 3-phosphate + Orthophosphate + NAD+ <=> 3-Phospho-D-glyceroyl phosphate + NADH + H+ (R01061, EC 1.2.1.12). Catalysed by glyceraldehyde 3-phosphate dehydrogenase (phosphorylating): 122572041, 122572042.
(7) 3-Phospho-D-glyceroyl phosphate <=> 3-Phospho-D-glycerate. ATP + 3-Phospho-D-glycerate <=> ADP + 3-Phospho-D-glyceroyl phosphate (R01512, EC 2.7.2.3). Catalysed by phosphoglycerate kinase: Pgk (122573385).
(8) 3-Phospho-D-glycerate <=> 2-Phospho-D-glycerate. 2-Phospho-D-glycerate <=> 3-Phospho-D-glycerate (R01518, EC 5.4.2.11). Catalysed by 2,3-bisphosphoglycerate-dependent phosphoglycerate mutase: Pglym78 (122576099).
(9) 2-Phospho-D-glycerate <=> Phosphoenolpyruvate. 2-Phospho-D-glycerate <=> Phosphoenolpyruvate + H2O (R00658, EC 4.2.1.11). Catalysed by enolase 1/2/3: 122569349, Eno (122574165).
(10) Phosphoenolpyruvate => Pyruvate. ATP + Pyruvate <=> ADP + Phosphoenolpyruvate (R00200, EC 2.7.1.40). Catalysed by pyruvate kinase: 122566739, 122566741.

## Gluconeogenesis, oxaloacetate => fructose-6P (module M00003, complete in this genome)
(1) Oxaloacetate => Phosphoenolpyruvate. GTP + Oxaloacetate <=> GDP + Phosphoenolpyruvate + CO2 (R00431, EC 4.1.1.32). Catalysed by phosphoenolpyruvate carboxykinase (GTP): 122566067. Alternatively: ITP + Oxaloacetate <=> IDP + Phosphoenolpyruvate + CO2 (R00726, EC 4.1.1.32). Catalysed by phosphoenolpyruvate carboxykinase (GTP): 122566067.
(2) Phosphoenolpyruvate <=> 2-Phospho-D-glycerate. Reaction R00658 (122569349, Eno), as in step 9 of module M00001.
(3) 2-Phospho-D-glycerate <=> 3-Phospho-D-glycerate. Reaction R01518 (Pglym78), as in step 8 of module M00001.
(4) 3-Phospho-D-glycerate <=> 3-Phospho-D-glyceroyl phosphate. Reaction R01512 (Pgk), as in step 7 of module M00001.
(5) 3-Phospho-D-glyceroyl phosphate <=> D-Glyceraldehyde 3-phosphate. Reaction R01061 (122572041, 122572042), as in step 6 of module M00001.
(6) D-Glyceraldehyde 3-phosphate <=> Glycerone phosphate. Reaction R01015 (Tpi), as in step 5 of module M00001.
(7) Glycerone phosphate + D-Glyceraldehyde 3-phosphate <=> D-Fructose 1,6-bisphosphate. Reaction R01068 (Ald1, 122568313), as in step 4 of module M00001.
(8) D-Fructose 1,6-bisphosphate => D-Fructose 6-phosphate. D-Fructose 1,6-bisphosphate + H2O <=> D-Fructose 6-phosphate + Orthophosphate (R00762, EC 3.1.3.11). Catalysed by fructose-1,6-bisphosphatase I: fbp (122577136).

## Pyruvate oxidation, pyruvate => acetyl-CoA (module M00307, complete in this genome)
(1) Pyruvate + Thiamin diphosphate => 2-(alpha-Hydroxyethyl)thiamine diphosphate. Pyruvate + Thiamin diphosphate <=> 2-(alpha-Hydroxyethyl)thiamine diphosphate + CO2 (R00014, EC 1.2.4.1). Catalysed by pyruvate dehydrogenase E1 component subunit alpha: 122569471, 122573557; pyruvate dehydrogenase E1 component subunit beta: Pdhb (122575422).
(2) 2-(alpha-Hydroxyethyl)thiamine diphosphate + Enzyme N6-(lipoyl)lysine <=> [Dihydrolipoyllysine-residue acetyltransferase] S-acetyldihydrolipoyllysine + Thiamin diphosphate (R03270, EC 1.2.4.1). Catalysed by pyruvate dehydrogenase E1 component subunit alpha: 122569471, 122573557; pyruvate dehydrogenase E1 component subunit beta: Pdhb.
(3) [Dihydrolipoyllysine-residue acetyltransferase] S-acetyldihydrolipoyllysine <=> Acetyl-CoA + Enzyme N6-(dihydrolipoyl)lysine. Acetyl-CoA + Enzyme N6-(dihydrolipoyl)lysine <=> CoA + [Dihydrolipoyllysine-residue acetyltransferase] S-acetyldihydrolipoyllysine (R02569, EC 2.3.1.12). Catalysed by pyruvate dehydrogenase E2 component (dihydrolipoyllysine-residue acetyltransferase): 122568139, muc (122572446).
- Alternative to steps 1-3: Pyruvate => Acetyl-CoA. Pyruvate + CoA + NAD+ <=> Acetyl-CoA + CO2 + NADH + H+ (R00209, EC 1.2.1.104). Catalysed by pyruvate dehydrogenase E1 component subunit alpha: 122569471, 122573557; pyruvate dehydrogenase E1 component subunit beta: Pdhb; dihydrolipoyl dehydrogenase: 122573854; pyruvate dehydrogenase E2 component (dihydrolipoyllysine-residue acetyltransferase): 122568139, muc.
(4) Enzyme N6-(dihydrolipoyl)lysine <=> Enzyme N6-(lipoyl)lysine. Enzyme N6-(dihydrolipoyl)lysine + NAD+ <=> Enzyme N6-(lipoyl)lysine + NADH + H+ (R07618, EC 1.8.1.4). Catalysed by dihydrolipoyl dehydrogenase: 122573854.

## Further reactions
- alpha-D-Glucose <=> beta-D-Glucose (R01602, EC 5.1.3.3). Catalysed by aldose 1-epimerase: 122572294, 122572365, 122573386.
- beta-D-Glucose => beta-D-Glucose 6-phosphate. ATP + beta-D-Glucose <=> ADP + beta-D-Glucose 6-phosphate (R01600, EC 2.7.1.1). Catalysed by hexokinase: 122566758, Hex-A.
- beta-D-Glucose <=> beta-D-Glucose 6-phosphate. beta-D-Glucose + ADP <=> beta-D-Glucose 6-phosphate + AMP (R09086, EC 2.7.1.147). Catalysed by ADP-dependent glucokinase: 122573220.
- alpha-D-Glucose 6-phosphate <=> beta-D-Glucose 6-phosphate (R02739, EC 5.1.3.15, 5.3.1.9). Catalysed by glucose-6-phosphate 1-epimerase: 122571810; glucose-6-phosphate isomerase: Pgi.
- alpha-D-Glucose 6-phosphate <=> beta-D-Fructose 6-phosphate (R02740, EC 5.3.1.9). Catalysed by glucose-6-phosphate isomerase: Pgi.
- 2,3-Bisphospho-D-glycerate => 2-Phospho-D-glycerate. 2,3-Bisphospho-D-glycerate + H2O <=> 2-Phospho-D-glycerate + Orthophosphate (R09532, EC 3.1.3.80). Catalysed by multiple inositol-polyphosphate phosphatase / 2,3-bisphosphoglycerate 3-phosphatase: Mipp2 (122566372), 122575027, 122575028.
- Acetate => Acetyl-CoA. ATP + Acetate + CoA <=> AMP + Diphosphate + Acetyl-CoA (R00235, EC 6.2.1.1). Catalysed by acetyl-CoA synthetase: AcCoAS (122569345).
- Acetaldehyde <=> Acetate. Acetaldehyde + NAD+ + H2O <=> Acetate + NADH + H+ (R00710, EC 1.2.1.3). Catalysed by aldehyde dehydrogenase (NAD+): Aldh (122570023), 122577193; aldehyde dehydrogenase family 7 member A1: Aldh7A1 (122570890).
- Acetaldehyde <=> Acetate. Acetaldehyde + NADP+ + H2O <=> Acetate + NADPH + H+ (R00711, EC 1.2.1.5). Catalysed by aldehyde dehydrogenase (NAD(P)+): Aldh-III (122570717).
- (S)-Lactate <=> Pyruvate. (S)-Lactate + NAD+ <=> Pyruvate + NADH + H+ (R00703, EC 1.1.1.27). Catalysed by L-lactate dehydrogenase: 122569035, 122569036, 122569038, 122569039.
- Ethanol <=> Acetaldehyde. Ethanol + NADP+ <=> Acetaldehyde + NADPH + H+ (R00746, EC 1.1.1.2). Catalysed by alcohol dehydrogenase (NADP+): 122567579, 122575214.
- Ethanol <=> Acetaldehyde. Ethanol + NAD+ <=> Acetaldehyde + NADH + H+ (R00754, EC 1.1.1.1). Catalysed by S-(hydroxymethyl)glutathione dehydrogenase / alcohol dehydrogenase: Fdh (122567231).
- D-Glucose 1-phosphate <=> alpha-D-Glucose 6-phosphate (R00959, EC 5.4.2.2). Catalysed by phosphoglucomutase: Pgm1 (122575976); phosphoglucomutase / phosphopentomutase: Pgm2a (122565694).

## Modules complete in this genome
- Glycolysis, core module involving three-carbon compounds (M00002)
- Gluconeogenesis, oxaloacetate => fructose-6P (M00003)
- Glycolysis (Embden-Meyerhof pathway), glucose => pyruvate (M00001)
- Pyruvate oxidation, pyruvate => acetyl-CoA (M00307)
